Nucleotide excision repair - Vibrio natriegens
KEGG pathway vna03420
Organism: Vibrio natriegens (Prokaryotes > Bacteria > other Gammaproteobacteria > Vibrio)
Derived from the reference map by orthology, which does not show that the pathway is active here.
Only part of this genome's gene assignments is listed here.
Class: Genetic Information Processing > Replication and repair

Nucleotide excision repair (NER) is a mechanism to recognize and repair bulky DNA damage caused by compounds, environmental carcinogens, and exposure to UV-light. In humans hereditary defects in the NER pathway are linked to at least three diseases: xeroderma pigmentosum (XP), Cockayne syndrome (CS), and trichothiodystrophy (TTD). The repair of damaged DNA involves at least 30 polypeptides within two different sub-pathways of NER known as transcription-coupled repair (TCR-NER) and global genome repair (GGR-NER). TCR refers to the expedited repair of lesions located in the actively transcribed strand of genes by RNA polymerase II (RNAP II). In GGR-NER the first step of damage recognition involves XPC-hHR23B complex together with XPE complex (in prokaryotes, uvrAB complex). The following steps of GGR-NER and TCR-NER are similar.

## Genes
ligA (PN96_09495): NAD-dependent DNA ligase LigA [K01972; EC 6.5.1.2]
PN96_12825: DNA polymerase I [K02335; EC 2.7.7.7]
uvrD (PN96_13730): DNA-dependent helicase II [K03657; EC 5.6.2.4]
PN96_00285: excinuclease ABC subunit A [K03701]
PN96_03280: excinuclease ABC subunit B [K03702]
uvrC (PN96_03985): excinuclease ABC subunit C [K03703]
PN96_08545: transcription-repair coupling factor [K03723; EC 5.6.2.4]
